One subsystem of 7962 (GEMsforTrophicLevels), a genome-scale metabolic model of Cyprinus carpio: 3 reactions and 29 genes.

1. Heme Oxygenase 1, EC 1.14.99.3
   5 H+ + heme + 3 NADPH + 3 O2 → biliverdin + CO + Fe2+ + 3 H2O + 3 NADP+  (cytosol)
   Genes: ENSCCRG00000009863 or ENSCCRG00000032759
   Evidence: PMID 16356137

2. Bilirubin Di-Glucuronide Production
   bilirubin-monoglucuronoside + UDP-glucuronate → bilirubin-bisglucuronoside + UDP  (endoplasmic reticulum)
   Genes: ENSCCRG00000000676 or ENSCCRG00000007584 or ENSCCRG00000007591 or ENSCCRG00000010451 or ENSCCRG00000011680 or ENSCCRG00000011684 or ENSCCRG00000012994 or ENSCCRG00000013234 or ENSCCRG00000013235 or ENSCCRG00000017452 or ugt5d1 or ENSCCRG00000021381 or ENSCCRG00000021383 or ENSCCRG00000021389 or ENSCCRG00000026369 or ugt5g2 or ENSCCRG00000030319 or ENSCCRG00000030325 or ENSCCRG00000035285 or ENSCCRG00000035287 or ENSCCRG00000035296 or ENSCCRG00000040585 or ENSCCRG00000040702 or ENSCCRG00000042170 or ENSCCRG00000043491 or ENSCCRG00000043666 or ENSCCRG00000052405
   Evidence: PMID 6806320, 19880533

3. UDP-Glucuronosyltransferase 1-10 Precursor, Cytosol
   bilirubin + UDP-glucuronate ⇌ bilirubin-monoglucuronoside + UDP  (cytosol)
   Evidence: PMID 21749716

Genes: ENSCCRG00000009863, ENSCCRG00000032759, ENSCCRG00000000676, ENSCCRG00000007584, ENSCCRG00000007591, ENSCCRG00000010451, ENSCCRG00000011680, ENSCCRG00000011684, ENSCCRG00000012994, ENSCCRG00000013234, ENSCCRG00000013235, ENSCCRG00000017452, ugt5d1, ENSCCRG00000021381, ENSCCRG00000021383, ENSCCRG00000021389, ENSCCRG00000026369, ugt5g2, ENSCCRG00000030319, ENSCCRG00000030325, ENSCCRG00000035285, ENSCCRG00000035287, ENSCCRG00000035296, ENSCCRG00000040585, ENSCCRG00000040702, ENSCCRG00000042170, ENSCCRG00000043491, ENSCCRG00000043666, ENSCCRG00000052405

Subsystem: Heme degradation